Protein glycosylation in Leifsonia aquatica

Class: Protein modification. Proteins placed by automatic annotation (unreviewed entries).

Other members. Genes: FHX33_001817 (A0A7W4YJP2)
